Thiamine metabolism in Eubacterium cellulosolvens 6
Subsystem of AGORA2 Eubacterium cellulosolvens 6, a genome-scale metabolic model of Eubacterium cellulosolvens 6, version 2.01. It holds 8 reactions and 8 genes.

1. tRNA uracil 4-sulfurtransferase
   Adenylyl-[ThiS protein] + S-sulfanylcysteine-[IscS protein] + Nicotinamide adenine dinucleotide phosphate - reduced ⇌ AMP + HS-[IscS protein] + Nicotinamide adenine dinucleotide phosphate + Thiocarboxy-[ThiS protein]  (cytosol)
   Genes: 633697.3.1447_20.peg

2. Thiamin Pyrophosphokinase (Ec 2.7.6.2)
   ATP + Thiamin → AMP + proton + Thiamine diphosphate  (cytosol)
   Genes: g.2673.peg.67
   KEGG R00619; MetaNetX MNXR104886

3. thiaminase, EC 3.5.99.2
   Water + Thiamin → 4-Amino-5-hydroxymethyl-2-methylpyrimidine + 4-Methyl-5-(2-hydroxyethyl)-thiazole + proton  (cytosol)
   Genes: g.2673.peg.1182
   MetaNetX MNXR5106

4. hydroxymethylpyrimidine kinase (ATP), EC 2.7.1.49
   4-Amino-5-hydroxymethyl-2-methylpyrimidine + ATP → 4-Amino-2-methyl-5-phosphomethylpyrimidine + ADP + proton  (cytosol)
   Genes: 633697.3.peg.2667
   MetaNetX MNXR2985

5. phosphomethylpyrimidine kinase, EC 2.7.4.7
   4-Amino-2-methyl-5-phosphomethylpyrimidine + ATP → 2-Methyl-4-amino-5-hydroxymethylpyrimidine diphosphate + ADP  (cytosol)
   Genes: 633697.3.2667_18.peg
   MetaNetX MNXR69768

6. thiamine-phosphate diphosphorylase, EC 2.5.1.3
   2-Methyl-4-amino-5-hydroxymethylpyrimidine diphosphate + 4-Methyl-5-(2-phosphoethyl)-thiazole + proton → Diphosphate + Thiamin monophosphate  (cytosol)
   Genes: 633697.3.peg.2687
   MetaNetX MNXR55960

7. Thiamine-phosphate diphosphorylase
   2-Methyl-4-amino-5-hydroxymethylpyrimidine diphosphate + 4-Methyl-5-[2-(phosphonooxy)ethyl]-1,3-thiazole-2-carboxylate + 2 proton ⇌ Carbon dioxide + Diphosphate + Thiamin monophosphate  (cytosol)
   Genes: 633697.3.2687_5.peg

8. hydroxyethylthiazole kinase, EC 2.7.1.50
   4-Methyl-5-(2-hydroxyethyl)-thiazole + ATP → 4-Methyl-5-(2-phosphoethyl)-thiazole + ADP + proton  (cytosol)
   Genes: g.2673.peg.1421
   MetaNetX MNXR2946